Heme biosynthesis in Caldilinea aerophila DSM 14535 NBRC 104270

Genome GCF_000281175.1 (Chloroflexota); 12 of 14 orthologous groups present.

- GlnS, Glutamyl-tRNA synthetase (COG0008; EC 6.1.1.17): CLDAP_RS08835 (WP_014433015.1, 503 aa), CLDAP_RS08840 (WP_014433016.1, 788 aa)
- HemA, Glutamyl-tRNA reductase (COG0373; EC 1.2.1.70): CLDAP_RS09680 (WP_014433184.1, 481 aa)
- HemL, Glutamate-1-semialdehyde aminotransferase (COG0001; EC 5.4.3.8): CLDAP_RS09705 (WP_044276388.1, 437 aa), CLDAP_RS18750 (WP_014435021.1, 446 aa)
- HemB, Delta-aminolevulinic acid dehydratase (porphobilinogen synthase) (COG0113; EC 4.2.1.24): CLDAP_RS09695 (WP_014433187.1, 351 aa)
- HemC, Porphobilinogen deaminase (COG0181; EC 2.5.1.61): CLDAP_RS09685 (WP_014433185.1, 311 aa)
- HemD, Uroporphyrinogen-III synthase (COG1587; EC 4.2.1.75): CLDAP_RS09690 (WP_014433186.1, 284 aa), CLDAP_RS21330 (WP_014433777.1, 272 aa)
- HemE, Uroporphyrinogen-III decarboxylase (COG0407; EC 4.1.1.37): CLDAP_RS02460 (WP_014431769.1, 327 aa), CLDAP_RS09330 (WP_014433113.1, 344 aa), CLDAP_RS09700 (WP_044277226.1, 370 aa)
- HemN, Coproporphyrinogen III oxidase, SAM-dependent (COG0635; EC 1.3.98.3): CLDAP_RS11775 (WP_014433607.1, 403 aa)
- FldA, Protoporphyrinogen IX dehydrogenase (menaquionone) (COG0716; EC 1.3.5.3): CLDAP_RS01420 (WP_014431561.1, 181 aa)
- HemY, Protoporphyrinogen IX oxidase (COG1232; EC 1.3.3.4): CLDAP_RS09710 (WP_014433190.1, 473 aa), CLDAP_RS17560 (WP_014434784.1, 447 aa), CLDAP_RS18065 (WP_014434883.1, 447 aa)
- HemH, Protoheme ferro-lyase (ferrochelatase) (COG0276; EC 4.99.1.1): CLDAP_RS09675 (WP_014433183.1, 308 aa)
- CysG2, Siroheme synthase (precorrin-2 oxidase/ferrochelatase domain) (COG1648; EC 1.3.1.76): CLDAP_RS09540 (WP_014433155.1, 228 aa), CLDAP_RS23295 (WP_197537544.1, 433 aa)
Not found in this genome: HemF (COG0408), HemJ (COG1981)
